Pathway: Biosynthesis of various plant secondary metabolites - Marisediminicola antarctica
KEGG pathway mant00999
Organism: Marisediminicola antarctica (Prokaryotes > Bacteria > Actinomycetota > Marisediminicola)
Genes are placed on KEGG's reference pathway by orthology. The organism may not use every step.
Class: Metabolism > Biosynthesis of other secondary metabolites

[Reactions]
  L-Methionine => S-Adenosyl-L-methionine. Orthophosphate + Diphosphate + S-Adenosyl-L-methionine <=> ATP + L-Methionine + H2O (R00177, EC 2.5.1.6). Catalysed by S-adenosylmethionine synthetase: BHD05_10465.
  cis-beta-D-Glucosyl-2-hydroxycinnamate => cis-2-Hydroxycinnamate. cis-beta-D-Glucosyl-2-hydroxycinnamate + H2O <=> cis-2-Hydroxycinnamate + D-Glucose (R04998, EC 3.2.1.21). Catalysed by beta-glucosidase: BHD05_00545, BHD05_01120, BHD05_06490.
